# Protein biosynthesis > ribosome biogenesis > rRNA biosynthesis > ITS2 rRNA removal > rRNA processing factor (APUM24)

Organism: Capsicum annuum
Source: MapMan bin assignment (PLAZA 5.0)

Genes assigned to this bin (2):
- CAN.G14.7
- CAN.G1132.3

Identifier: 17.1.1.9.3
Parent bin: Protein biosynthesis > ribosome biogenesis > rRNA biosynthesis > ITS2 rRNA removal
